Organism: Saccharolobus solfataricus P2. Proteins placed by automatic annotation (unreviewed entries).

Member: methylisocitrate lyase (EC 4.1.3.30). Genes: prpB (SSO2587, Q97VN2)
  (2S,3R)-3-hydroxybutane-1,2,3-tricarboxylate = pyruvate + succinate [RHEA:16809]

Pathway: propanoate degradation (organic acid metabolism) in Saccharolobus solfataricus P2.
